# Glyoxylate and dicarboxylate metabolism - Ictidomys tridecemlineatus (thirteen-lined ground squirrel)
KEGG pathway iti00630
Organism: Ictidomys tridecemlineatus (thirteen-lined ground squirrel) (Eukaryotes > Animals > Mammals > Rodents)
Genes are placed on KEGG's reference pathway by orthology. The organism may not use every step.
Class: Metabolism > Carbohydrate metabolism

[Propanoyl-CoA metabolism, propanoyl-CoA => succinyl-CoA (module M00741, complete in this genome)]
(1) Propanoyl-CoA => (S)-Methylmalonyl-CoA. ATP + Propanoyl-CoA + HCO3- <=> ADP + Orthophosphate + (S)-Methylmalonyl-CoA (R01859, EC 6.4.1.3). Catalysed by propionyl-CoA carboxylase alpha subunit: Pcca (101958054); propionyl-CoA carboxylase beta subunit: Pccb (101975980).
(2) (S)-Methylmalonyl-CoA => (R)-Methylmalonyl-CoA. (R)-Methylmalonyl-CoA <=> (S)-Methylmalonyl-CoA (R02765, EC 5.1.99.1). Catalysed by methylmalonyl-CoA/ethylmalonyl-CoA epimerase: Mcee (101976966).
(3) (R)-Methylmalonyl-CoA <=> Succinyl-CoA (R00833, EC 5.4.99.2). Catalysed by methylmalonyl-CoA mutase: Mmut (101967622).

[Photorespiration (module M00532, partly present)]
(1) D-Ribulose 1,5-bisphosphate => 2-Phosphoglycolate + 3-Phospho-D-glycerate. Reaction R03140. No gene is listed for this step.
(2) 2-Phosphoglycolate => Glycolate. Reaction R01334. No gene is listed for this step.
(3) Glycolate + Oxygen <=> Glyoxylate + Hydrogen peroxide (R00475, EC 1.1.3.15). Catalysed by (S)-2-hydroxy-acid oxidase: Hao1 (101955167), Hao2 (101959173).
(4) Hydrogen peroxide => Oxygen. 2 Hydrogen peroxide <=> Oxygen + 2 H2O (R00009, EC 1.11.1.6). Catalysed by catalase: Cat (101962107).
(5) From the product of step 3: Glyoxylate + L-Glutamate => 2-Oxoglutarate + Glycine. Glycine + 2-Oxoglutarate <=> Glyoxylate + L-Glutamate (R00372, EC 2.6.1.44). Catalysed by alanine-glyoxylate transaminase / (R)-3-amino-2-methylpropionate-pyruvate transaminase: Agxt2 (101963999); alanine-glyoxylate transaminase / serine-glyoxylate transaminase / serine-pyruvate transaminase: Agxt (101976874).
Alternative to step 5: Glyoxylate => Glycine. L-Alanine + Glyoxylate <=> Pyruvate + Glycine (R00369, EC 2.6.1.44). Catalysed by alanine-glyoxylate transaminase / (R)-3-amino-2-methylpropionate-pyruvate transaminase: Agxt2; alanine-glyoxylate transaminase / serine-glyoxylate transaminase / serine-pyruvate transaminase: Agxt.
(6) Glycine => L-Serine. 5,10-Methylenetetrahydrofolate + Glycine + H2O <=> Tetrahydrofolate + L-Serine (R00945, EC 2.1.2.1). Catalysed by glycine hydroxymethyltransferase: Shmt1 (101968393), Shmt2 (101968763).
(7) L-Serine + Glyoxylate <=> Hydroxypyruvate + Glycine (R00588, EC 2.6.1.45). Catalysed by alanine-glyoxylate transaminase / serine-glyoxylate transaminase / serine-pyruvate transaminase: Agxt.
(8) Hydroxypyruvate => D-Glycerate. D-Glycerate + NAD+ <=> Hydroxypyruvate + NADH + H+ (R01388, EC 1.1.1.81). Catalysed by glyoxylate/hydroxypyruvate reductase: Grhpr (101963703). Alternatively: D-Glycerate + NADP+ <=> Hydroxypyruvate + NADPH + H+ (R01392, EC 1.1.1.79, 1.1.1.81). Catalysed by glyoxylate/hydroxypyruvate reductase: Grhpr.
(9) D-Glycerate => 3-Phospho-D-glycerate. Reaction R01514. No gene is listed for this step.
(10) From the product of step 7: Glycine => Ammonia. Glycine + Tetrahydrofolate + NAD+ <=> 5,10-Methylenetetrahydrofolate + Ammonia + CO2 + NADH + H+ (R01221, EC 1.4.1.27). Catalysed by glycine cleavage system P protein (glycine dehydrogenase): Gldc (101956462); dihydrolipoyl dehydrogenase: Dld (101975557); glycine cleavage system T protein (aminomethyltransferase): Amt (110598324); glycine cleavage system H protein: 101959737, 101966593, Gcsh (101971961).

[Glyoxylate cycle (module M00012, partly present)]
(1) Acetyl-CoA + Oxaloacetate <=> Citrate. Citrate + CoA <=> Acetyl-CoA + H2O + Oxaloacetate (R00351, EC 2.3.3.1). Catalysed by citrate synthase: Cs (101959940).
(2) Citrate <=> cis-Aconitate. Citrate <=> cis-Aconitate + H2O (R01325, EC 4.2.1.3). Catalysed by aconitate hydratase: Aco1 (101957042), Aco2 (101978372).
(3) cis-Aconitate <=> Isocitrate. Isocitrate <=> cis-Aconitate + H2O (R01900, EC 4.2.1.3). Catalysed by aconitate hydratase: Aco1, Aco2.
(4) Isocitrate => Glyoxylate. Reaction R00479. No gene is listed for this step.
(5) Acetyl-CoA + Glyoxylate => (S)-Malate. Reaction R00472 or R00473 then R10612. No gene is listed for this step.
(6) (S)-Malate <=> Oxaloacetate. (S)-Malate + NAD+ <=> Oxaloacetate + NADH + H+ (R00342, EC 1.1.1.37). Catalysed by malate dehydrogenase: Mdh1 (101975194); malate dehydrogenase: Mdh2 (101964957).

[Further reactions]
Acetyl-CoA => Acetoacetyl-CoA. 2 Acetyl-CoA <=> CoA + Acetoacetyl-CoA (R00238, EC 2.3.1.9). Catalysed by acetyl-CoA C-acetyltransferase: Acat2 (101964363), Acat1 (101975044).
(2S)-Ethylmalonyl-CoA <=> (2R)-Ethylmalonyl-CoA (R09979, EC 5.1.99.1). Catalysed by methylmalonyl-CoA/ethylmalonyl-CoA epimerase: Mcee.
Glycolate <=> Glyoxylate. Glycolate + NADP+ <=> Glyoxylate + NADPH + H+ (R00465, EC 1.1.1.79). Catalysed by glyoxylate/hydroxypyruvate reductase: Grhpr.
L-Glutamate => L-Glutamine. ATP + L-Glutamate + Ammonia <=> ADP + Orthophosphate + L-Glutamine (R00253, EC 6.3.1.2). Catalysed by glutamine synthetase: Glul (101970884).
Hydroxypyruvate <=> 2-Hydroxy-3-oxopropanoate (R01394, EC 5.3.1.22). Catalysed by hydroxypyruvate isomerase: Hyi (101955533).
D-Glycerate => 2-Phospho-D-glycerate. D-Glycerate + ATP <=> 2-Phospho-D-glycerate + ADP (R08572, EC 2.7.1.165). Catalysed by glycerate 2-kinase: Glyctk (101962482).
Acetate => Acetyl-CoA. ATP + Acetate + CoA <=> AMP + Diphosphate + Acetyl-CoA (R00235, EC 6.2.1.1). Catalysed by acetyl-CoA synthetase: Acss2 (101974949), Acss1 (101978320).
4-Hydroxy-2-oxoglutarate <=> Pyruvate + Glyoxylate (R00470, EC 4.1.3.16). Catalysed by 4-hydroxy-2-oxoglutarate aldolase: Hoga1 (101966547).
N-Formylderivatives => Formate. L-Formylkynurenine + H2O <=> Formate + L-Kynurenine (R01959, EC 3.5.1.9). Catalysed by arylformamidase: Afmid (101974305).

[Compounds on the reference map, across all species]
Oxygen; CO2; Ammonia; Pyruvate; Acetyl-CoA; L-Glutamate; 2-Oxoglutarate; Hydrogen peroxide; Acetate; Oxaloacetate; Glycine; Succinate; Glyoxylate; L-Aspartate; Formate; L-Glutamine; L-Serine; Succinyl-CoA; Propanoyl-CoA; Glycerone phosphate; Butanoyl-CoA; (S)-Malate; Citrate; Glycolate; Hydroxypyruvate; 3-Phospho-D-glycerate; Oxalate; D-Glycerate; Glycolaldehyde; Isocitrate; Oxalyl-CoA; Acetoacetyl-CoA; cis-Aconitate; meso-Tartaric acid; 2-Phospho-D-glycerate; (S)-Methylmalonyl-CoA; Formyl-CoA; Crotonoyl-CoA; Pentanoyl-CoA; (R,R)-Tartaric acid; Dihydroxyfumarate; 2-Phosphoglycolate; 4-Hydroxy-2-oxoglutarate; 2-Hydroxy-3-oxopropanoate; D-Ribulose 1,5-bisphosphate; (R)-Methylmalonyl-CoA; Ethylene glycol; Mesaconate; 3-Ethylmalate; 3-Oxalomalate; 3-Propylmalate; Formyl phosphate; 2-Hydroxy-3-oxoadipate; 2-Hydroxy-3-oxosuccinate; trans-2,3-Epoxysuccinate; (R)-3-Hydroxybutanoyl-CoA; L-threo-3-Methylaspartate; L-Malyl-CoA; Iminoaspartate; L-erythro-3-Methylmalyl-CoA; 2-Methylfumaryl-CoA; N-Formylderivatives; (2S)-Ethylmalonyl-CoA; (2S)-Methylsuccinyl-CoA; D-erythro-3-Hydroxyaspartate; (2R)-Ethylmalonyl-CoA; D-Ribulose 1-phosphate

[Modules complete in this genome]
Propanoyl-CoA metabolism, propanoyl-CoA => succinyl-CoA (M00741)
Glycine cleavage system (M00621)

[Related pathways]
Glycolysis / Gluconeogenesis; Citrate cycle (TCA cycle); Pentose phosphate pathway; Ascorbate and aldarate metabolism; Fatty acid degradation; Purine metabolism; Alanine, aspartate and glutamate metabolism; Glycine, serine and threonine metabolism; Cysteine and methionine metabolism; Pyruvate metabolism; Vitamin B6 metabolism; Nitrogen metabolism
